Organism: Halomonas stenophila. Proteins placed by automatic annotation (unreviewed entries).

Sub-pathway: isopentenyl diphosphate from 1-deoxy-D-xylulose 5-phosphate
Step 1 of 6: 1-deoxy-D-xylulose-5-phosphate reductoisomerase (EC 1.1.1.267). Genes: dxr (FHR97_000847, A0A7W5ERB2)
  2-C-methyl-D-erythritol 4-phosphate + NADP(+) = 1-deoxy-D-xylulose 5-phosphate + NADPH + H(+) [RHEA:13717]
Step 2 of 6: 2-C-methyl-D-erythritol 4-phosphate cytidylyltransferase (EC 2.7.7.60). Genes: ispD (FHR97_002040, A0A7W5ETJ5)
  2-C-methyl-D-erythritol 4-phosphate + CTP + H(+) = 4-CDP-2-C-methyl-D-erythritol + diphosphate [RHEA:13429]
Step 3 of 6: 4-(cytidine 5'-diphospho)-2-C-methyl-D-erythritol kinase (EC 2.7.1.148). Genes: ispE (FHR97_002350, A0A7W5EVC7)
  4-CDP-2-C-methyl-D-erythritol + ATP = 4-CDP-2-C-methyl-D-erythritol 2-phosphate + ADP + H(+) [RHEA:18437]
Step 4 of 6: 2-C-methyl-D-erythritol 2,4-cyclodiphosphate synthase (EC 4.6.1.12). Genes: ispF (FHR97_002039, A0A7W5EU96)
  4-CDP-2-C-methyl-D-erythritol 2-phosphate = 2-C-methyl-D-erythritol 2,4-cyclic diphosphate + CMP [RHEA:23864]
Step 5 of 6: (E)-4-hydroxy-3-methylbut-2-enyl-diphosphate synthase (flavodoxin) (EC 1.17.7.3). Genes: ispG (FHR97_003326, A0A7W5EW08)
  (2E)-4-hydroxy-3-methylbut-2-enyl diphosphate + oxidized [flavodoxin] + H2O + 2 H(+) = 2-C-methyl-D-erythritol 2,4-cyclic diphosphate + reduced [flavodoxin] [RHEA:43604]
Step 6 of 6: 4-hydroxy-3-methylbut-2-enyl diphosphate reductase (EC 1.17.7.4). Genes: ispH (FHR97_002739, A0A7W5EV11)
  isopentenyl diphosphate + 2 oxidized [2Fe-2S]-[ferredoxin] + H2O = (2E)-4-hydroxy-3-methylbut-2-enyl diphosphate + 2 reduced [2Fe-2S]-[ferredoxin] + 2 H(+) [RHEA:24488]
  dimethylallyl diphosphate + 2 oxidized [2Fe-2S]-[ferredoxin] + H2O = (2E)-4-hydroxy-3-methylbut-2-enyl diphosphate + 2 reduced [2Fe-2S]-[ferredoxin] + 2 H(+) [RHEA:24825]

Pathway: isopentenyl diphosphate biosynthesis via DXP pathway (isoprenoid biosynthesis) in Halomonas stenophila.
